Pathway: Fatty acid biosynthesis - Dermabacter vaginalis
KEGG pathway dva00061
Organism: Dermabacter vaginalis (Prokaryotes > Bacteria > Actinomycetota > Dermabacter)
Genes are placed on KEGG's reference pathway by orthology. The organism may not use every step.
Only part of this genome's gene assignments is listed here.
Class: Metabolism > Lipid metabolism

## Fatty acid biosynthesis, initiation (module M00082, partly present)
1. Acetyl-CoA <=> Malonyl-CoA. ATP + Acetyl-CoA + HCO3- <=> ADP + Orthophosphate + Malonyl-CoA (R00742, EC 6.4.1.2). Catalysed by acetyl-CoA/propionyl-CoA/long-chain acyl-CoA carboxylase, biotin carboxylase, biotin carboxyl carrier protein: DAD186_15420.
2. Malonyl-CoA => Malonyl-[acyl-carrier protein]. Malonyl-CoA + Acyl-carrier protein <=> CoA + Malonyl-[acyl-carrier protein] (R01626, EC 2.3.1.39). Catalysed by [acyl-carrier-protein] S-malonyltransferase: DAD186_10310.
3. From the substrate of step 1: Acetyl-CoA => Acetyl-[acyl-carrier protein]. Reaction R01624.
4. Acetyl-[acyl-carrier protein] + Malonyl-[acyl-carrier protein] => Acetoacetyl-[acp]. Acetyl-[acyl-carrier protein] + Malonyl-[acyl-carrier protein] <=> Acetoacetyl-[acp] + CO2 + Acyl-carrier protein (R04355, EC 2.3.1.179). Catalysed by 3-oxoacyl-[acyl-carrier-protein] synthase II: DAD186_10280.
  Alternative to steps 3-4: Acetyl-CoA + Malonyl-[acyl-carrier protein] => Acetoacetyl-[acp]. Acetyl-CoA + Malonyl-[acyl-carrier protein] <=> Acetoacetyl-[acp] + CoA + CO2 (R10707, EC 2.3.1.180). Catalysed by 3-oxoacyl-[acyl-carrier-protein] synthase III: DAD186_10300.

## Further reactions
  Acetoacetyl-[acp] <=> (3R)-3-Hydroxybutanoyl-[acyl-carrier protein]. (3R)-3-Hydroxybutanoyl-[acyl-carrier protein] + NADP+ <=> Acetoacetyl-[acp] + NADPH + H+ (R04533, EC 1.1.1.100). Catalysed by 3-oxoacyl-[acyl-carrier protein] reductase: DAD186_11040.
  Butyryl-[acp] + Malonyl-[acyl-carrier protein] => 3-Oxohexanoyl-[acp]. Butyryl-[acp] + Malonyl-[acyl-carrier protein] <=> 3-Oxohexanoyl-[acp] + CO2 + Acyl-carrier protein (R04952, EC 2.3.1.179). Catalysed by 3-oxoacyl-[acyl-carrier-protein] synthase II: DAD186_10280.
  3-Oxohexanoyl-[acp] <=> (3R)-3-Hydroxyhexanoyl-[acyl-carrier protein]. (3R)-3-Hydroxyhexanoyl-[acyl-carrier protein] + NADP+ <=> 3-Oxohexanoyl-[acp] + NADPH + H+ (R04953, EC 1.1.1.100). Catalysed by 3-oxoacyl-[acyl-carrier protein] reductase: DAD186_11040.
  Hexanoyl-[acp] + Malonyl-[acyl-carrier protein] => 3-Oxooctanoyl-[acp]. Hexanoyl-[acp] + Malonyl-[acyl-carrier protein] <=> 3-Oxooctanoyl-[acp] + CO2 + Acyl-carrier protein (R04957, EC 2.3.1.179). Catalysed by 3-oxoacyl-[acyl-carrier-protein] synthase II: DAD186_10280.
  3-Oxooctanoyl-[acp] <=> (3R)-3-Hydroxyoctanoyl-[acyl-carrier protein]. (3R)-3-Hydroxyoctanoyl-[acyl-carrier protein] + NADP+ <=> 3-Oxooctanoyl-[acp] + NADPH + H+ (R04536, EC 1.1.1.100). Catalysed by 3-oxoacyl-[acyl-carrier protein] reductase: DAD186_11040.
  Octanoyl-[acp] + Malonyl-[acyl-carrier protein] => 3-Oxodecanoyl-[acp]. Octanoyl-[acp] + Malonyl-[acyl-carrier protein] <=> 3-Oxodecanoyl-[acp] + CO2 + Acyl-carrier protein (R04960, EC 2.3.1.179). Catalysed by 3-oxoacyl-[acyl-carrier-protein] synthase II: DAD186_10280.
  3-Oxodecanoyl-[acp] <=> (3R)-3-Hydroxydecanoyl-[acyl-carrier protein]. (3R)-3-Hydroxydecanoyl-[acyl-carrier protein] + NADP+ <=> 3-Oxodecanoyl-[acp] + NADPH (R04534, EC 1.1.1.100). Catalysed by 3-oxoacyl-[acyl-carrier protein] reductase: DAD186_11040.
  Decanoyl-[acp] + Malonyl-[acyl-carrier protein] => 3-Oxododecanoyl-[acp]. Decanoyl-[acp] + Malonyl-[acyl-carrier protein] <=> 3-Oxododecanoyl-[acp] + CO2 + Acyl-carrier protein (R04963, EC 2.3.1.179). Catalysed by 3-oxoacyl-[acyl-carrier-protein] synthase II: DAD186_10280.
  3-Oxododecanoyl-[acp] <=> (3R)-3-Hydroxydodecanoyl-[acyl-carrier protein]. (3R)-3-Hydroxydodecanoyl-[acyl-carrier protein] + NADP+ <=> 3-Oxododecanoyl-[acp] + NADPH + H+ (R04964, EC 1.1.1.100). Catalysed by 3-oxoacyl-[acyl-carrier protein] reductase: DAD186_11040.
  Dodecanoyl-[acyl-carrier protein] + Malonyl-[acyl-carrier protein] => 3-Oxotetradecanoyl-[acp]. Dodecanoyl-[acyl-carrier protein] + Malonyl-[acyl-carrier protein] <=> 3-Oxotetradecanoyl-[acp] + CO2 + Acyl-carrier protein (R04726, EC 2.3.1.179). Catalysed by 3-oxoacyl-[acyl-carrier-protein] synthase II: DAD186_10280.
  3-Oxotetradecanoyl-[acp] <=> (3R)-3-Hydroxytetradecanoyl-[acyl-carrier protein]. (3R)-3-Hydroxytetradecanoyl-[acyl-carrier protein] + NADP+ <=> 3-Oxotetradecanoyl-[acp] + NADPH + H+ (R04566, EC 1.1.1.100). Catalysed by 3-oxoacyl-[acyl-carrier protein] reductase: DAD186_11040.
  Tetradecanoyl-[acp] + Malonyl-[acyl-carrier protein] => 3-Oxohexadecanoyl-[acp]. Tetradecanoyl-[acp] + Malonyl-[acyl-carrier protein] <=> 3-Oxohexadecanoyl-[acp] + CO2 + Acyl-carrier protein (R04968, EC 2.3.1.179). Catalysed by 3-oxoacyl-[acyl-carrier-protein] synthase II: DAD186_10280.
  3-Oxohexadecanoyl-[acp] <=> (3R)-3-Hydroxypalmitoyl-[acyl-carrier protein]. (3R)-3-Hydroxypalmitoyl-[acyl-carrier protein] + NADP+ <=> 3-Oxohexadecanoyl-[acp] + NADPH + H+ (R04543, EC 1.1.1.100). Catalysed by 3-oxoacyl-[acyl-carrier protein] reductase: DAD186_11040.
  Hexadecanoic acid => Palmitoyl-CoA. ATP + Hexadecanoic acid + CoA <=> AMP + Palmitoyl-CoA + Diphosphate (R01280, EC 6.2.1.3). Catalysed by long-chain-fatty-acid---CoA ligase: DAD186_08360, DAD186_12200, DAD186_18710.
  Acyl-[acyl-carrier protein] + Malonyl-[acyl-carrier protein] => 3-Oxoacyl-[acyl-carrier protein]. Acyl-[acyl-carrier protein] + Malonyl-[acyl-carrier protein] <=> 3-Oxoacyl-[acyl-carrier protein] + CO2 + Acyl-carrier protein (R02768, EC 2.3.1.179). Catalysed by 3-oxoacyl-[acyl-carrier-protein] synthase II: DAD186_10280.
  3-Oxoacyl-[acyl-carrier protein] <=> (3R)-3-Hydroxyacyl-[acyl-carrier protein]. (3R)-3-Hydroxyacyl-[acyl-carrier protein] + NADP+ <=> 3-Oxoacyl-[acyl-carrier protein] + NADPH + H+ (R02767, EC 1.1.1.100). Catalysed by 3-oxoacyl-[acyl-carrier protein] reductase: DAD186_11040.
  Hexadecanoyl-[acp] + Malonyl-[acyl-carrier protein] => 3-Oxostearoyl-[acp]. Hexadecanoyl-[acp] + Malonyl-[acyl-carrier protein] <=> 3-Oxostearoyl-[acp] + Acyl-carrier protein + CO2 (R07762, EC 2.3.1.179). Catalysed by 3-oxoacyl-[acyl-carrier-protein] synthase II: DAD186_10280.
  3-Oxostearoyl-[acp] <=> (3R)-3-Hydroxyoctadecanoyl-[acyl-carrier protein]. 3-Oxostearoyl-[acp] + NADPH + H+ <=> (3R)-3-Hydroxyoctadecanoyl-[acyl-carrier protein] + NADP+ (R07763, EC 1.1.1.100). Catalysed by 3-oxoacyl-[acyl-carrier protein] reductase: DAD186_11040.
  Long-chain fatty acid => Long-chain acyl-CoA. ATP + Long-chain fatty acid + CoA <=> AMP + Diphosphate + Long-chain acyl-CoA (R00390, EC 6.2.1.3). Catalysed by long-chain-fatty-acid---CoA ligase: DAD186_08360, DAD186_12200, DAD186_18710.

## Modules complete in this genome
  beta-Oxidation, acyl-CoA synthesis (M00086)
